A KEGG organism pathway
Organism: Halalkaliarchaeum desulfuricum (Prokaryotes > Archaea > Methanobacteriota > Halalkaliarchaeum)
The steps and any description are KEGG's general ones. This genome's genes are matched to them by orthology.

Interactions and regulation (reference wiring, genes placed by orthology):
- iscS activates tusA2.
- moaD/moaD2 activates moaE.
- iscS activates thiI.

Genes:
- thiI (AArcSl_1417): tRNA uracil 4-sulfurtransferase [K03151; EC 2.8.1.4]
- thiS (AArcSl_1497): sulfur carrier protein [K03154]
- moaE (AArcSl_3098): molybdopterin synthase catalytic subunit [K03635; EC 2.8.1.12]
- moaD (AArcSl_1228): sulfur-carrier protein [K03636]
- moaD2 (AArcSl_2116): sulfur-carrier protein [K03636]
- moaC (AArcSl_2353): molybdenum cofactor biosynthesis protein MoaC [K03637; EC 4.6.1.17]
- moaB (AArcSl_2071): molybdenum cofactor biosynthesis protein B [K03638; EC 2.7.7.75]
- moaA (AArcSl_2717): GTP 3',8-cyclase [K03639; EC 4.1.99.22]
- tusA2 (AArcSl_2507): tRNA 2-thiouridine synthesizing protein A [K04085; EC 2.8.1.-]
- iscS (AArcSl_2896): cysteine desulfurase [K04487; EC 2.8.1.7]

Name of this pathway: Sulfur relay system - Halalkaliarchaeum desulfuricum
KEGG pathway hdf04122
Class: Genetic Information Processing > Folding, sorting and degradation

Ubiquitin and ubiquitin-like proteins (Ubls) are signalling messengers that control many cellular functions, such as cell proliferation, apoptosis, and DNA repair. It is suggested that Ub-protein modification evolved from prokaryotic sulfurtransfer systems. Molybdenum cofactor (Moco) and thiamin are sulfur-containing cofactors whose biosynthesis includes a key sulfur transfer step that uses unique sulfur carrier proteins, MoaD and ThiS. Ubiquitin, MoaD, and ThiS are all structurally related proteins whose C-termini are activated through adenylation by homologous E1-like enzymes. s2T biosynthesis may share similar chemistry with Moco and thiamin synthesis. In Saccharomyces cerevisiae, Urm1 and Uba4 function as part of a ubl protein conjugation system, though they have sequence homology to bacterial sulfur-transfer enzymes and the ability to function in sulfur transfer.
